Pentose phosphate pathway in Devosia riboflavina

Class: Carbohydrate degradation. Proteins placed by automatic annotation (unreviewed entries).

Sub-pathway: D-ribose 5-phosphate from D-ribulose 5-phosphate (non-oxidative stage)
Step 1 of 1: ribose-5-phosphate isomerase (EC 5.3.1.6). Genes: rpiA (JP75_21350, A0A087LXH5)
  aldehydo-D-ribose 5-phosphate = D-ribulose 5-phosphate [RHEA:14657]

Sub-pathway: D-glyceraldehyde 3-phosphate and beta-D-fructose 6-phosphate from D-ribose 5-phosphate and D-xylulose 5-phosphate (non-oxidative stage)
Step 2 of 3: transaldolase (EC 2.2.1.2). Genes: tal (JP75_13480, A0A087M1I7)
  D-sedoheptulose 7-phosphate + D-glyceraldehyde 3-phosphate = D-erythrose 4-phosphate + beta-D-fructose 6-phosphate [RHEA:17053]

Sub-pathway: D-ribulose 5-phosphate from D-glucose 6-phosphate (oxidative stage)
Step 1 of 3: glucose-6-phosphate dehydrogenase (NADP(+)) (EC 1.1.1.49); glucose-6-phosphate dehydrogenase [NAD(P)(+)] (EC 1.1.1.363). Genes: zwf (JP75_13230, A0A087M1E5), zwf (JP75_02280, A0A087M6A5)
  D-glucose 6-phosphate + NADP(+) = 6-phospho-D-glucono-1,5-lactone + NADPH + H(+) [RHEA:15841]
Step 2 of 3: 6-phosphogluconolactonase (EC 3.1.1.31). Genes: pgl (JP75_13225, A0A087M1E4)
  6-phospho-D-glucono-1,5-lactone + H2O = 6-phospho-D-gluconate + H(+) [RHEA:12556]
Step 3 of 3: phosphogluconate dehydrogenase (NADP(+)-dependent, decarboxylating) (EC 1.1.1.44). Genes: JP75_12745 (A0A087M1U9)
  6-phospho-D-gluconate + NADP(+) = D-ribulose 5-phosphate + CO2 + NADPH [RHEA:10116]

Not placed at a step:
Other members. Genes: JP75_02285 (A0A087M6A6)
